# Protein biosynthesis > ribosome biogenesis > large ribosomal subunit (LSU) > LSU processome > pre-60S ribosomal subunit nuclear assembly > assembly factor (EBP2)

Organism: Arabidopsis thaliana
Source: MapMan bin assignment (PLAZA 5.0)

Genes assigned to this bin (1):
- AT3G22660 (rRNA processing protein-like protein)

Identifier: 17.1.2.2.1.5
Parent bin: Protein biosynthesis > ribosome biogenesis > large ribosomal subunit (LSU) > LSU processome > pre-60S ribosomal subunit nuclear assembly
